L-tryptophan biosynthesis in Sinomonas humi

Class: Amino-acid biosynthesis. Proteins placed by automatic annotation (unreviewed entries).

Sub-pathway: L-tryptophan from chorismate
Step 1 of 5: anthranilate synthase (EC 4.1.3.27). Genes: trpE (LK10_01745, A0A0B2AT76)
  chorismate + L-glutamine = anthranilate + pyruvate + L-glutamate + H(+) [RHEA:21732]
Step 2 of 5: anthranilate phosphoribosyltransferase (EC 2.4.2.18). Genes: trpD (LK10_09290, A0A0B2ANH1)
  N-(5-phospho-beta-D-ribosyl)anthranilate + diphosphate = 5-phospho-alpha-D-ribose 1-diphosphate + anthranilate [RHEA:11768]
Step 4 of 5: indole-3-glycerol-phosphate synthase (EC 4.1.1.48). Genes: trpC (LK10_01760, A0A0B2AT47)
  1-(2-carboxyphenylamino)-1-deoxy-D-ribulose 5-phosphate + H(+) = (1S,2R)-1-C-(indol-3-yl)glycerol 3-phosphate + CO2 + H2O [RHEA:23476]
Step 5 of 5: tryptophan synthase (EC 4.2.1.20). Genes: trpA (LK10_01770, A0A0B2ATB9), trpB (LK10_01765, A0A0B2ATN7)
  (1S,2R)-1-C-(indol-3-yl)glycerol 3-phosphate + L-serine = D-glyceraldehyde 3-phosphate + L-tryptophan + H2O [RHEA:10532]
